MapMan bin: RNA processing > RNA modification > thiolation > CTU1-URM1 pathway > CTU1-CTU2 tRNA thiouridylase complex > component CTU1
Species: Cardamine hirsuta
Database: MapMan bin assignment (PLAZA 5.0)
Identifier: 16.5.5.1.4.1
Parent bin: RNA processing > RNA modification > thiolation > CTU1-URM1 pathway > CTU1-CTU2 tRNA thiouridylase complex

Genes assigned to this bin (3):
- CARHR069720
- CARHR139440
- CARHR139450
